One subsystem of EMBL GEMs Calderihabitans maritimus KKC1, a genome-scale metabolic model of Calderihabitans maritimus KKC1: 8 reactions and 8 genes.
The model file names no subsystems; reactions are grouped by the subsystem or pathway that their identifiers have in BiGG, VMH, KEGG or MetaCyc, so a group may be only a fragment of its pathway.

1. Acetate kinase, EC 2.7.2.15
   Acetate + ATP ⇌ Acetyl phosphate + ADP  (cytosol)
   Genes: WP_088552938.1

2. Phosphotransacetylase, EC 2.3.1.8
   Acetyl-CoA + Phosphate ⇌ Acetyl phosphate + CoA  (cytosol)

3. Acetyl-CoA synthetase, EC 6.2.1.1
   Acetate + ATP + CoA → Acetyl-CoA + AMP + Diphosphate  (cytosol)
   Genes: WP_088553465.1 or WP_088553916.1

4. Acetaldehyde dehydrogenase (acetylating), EC 1.2.1.10
   Acetaldehyde + CoA + NAD+ ⇌ Acetyl-CoA + H+ + NADH  (cytosol)
   Genes: WP_088552624.1

5. Alcohol dehydrogenase (ethanol), EC 1.1.1.71
   Ethanol + NAD+ ⇌ Acetaldehyde + H+ + NADH  (cytosol)
   Genes: WP_088554065.1 or WP_088554440.1

6. Lactate racemase, EC 5.1.2.1
   L-Lactate ⇌ D-Lactate  (cytosol)
   Genes: WP_088554627.1

7. D-Lactaldehyde NAD+ oxidoreductase (glutathione-formylating)
   Reduced glutathione + D-Lactaldehyde + NAD+ ⇌ H+ + (R)-S-Lactoylglutathione + NADH  (cytosol)

8. Oxaloacetate decarboxylase, EC 4.1.1.3
   H+ + Oxaloacetate → CO2 + Pyruvate  (cytosol)
   Genes: WP_088552743.1

Genes: WP_088552624.1, WP_088552938.1, WP_088553465.1, WP_088553916.1, WP_088554065.1, WP_088554440.1, WP_088554627.1, WP_088552743.1

Subsystem: Pyruvate metabolism